# Protein translocation > nucleus > nucleocytoplasmic transport > cargo receptor activities > transport karyopherin (XPO4)

Organism: Davidia involucrata
Source: MapMan bin assignment (PLAZA 5.0)

Genes assigned to this bin (1):
- Dinv06015

Identifier: 23.5.1.2.12
Parent bin: Protein translocation > nucleus > nucleocytoplasmic transport > cargo receptor activities
